Organism: Saccharum spontaneum
Source: MapMan bin assignment (PLAZA 5.0)

Genes assigned to this bin (7):
Sspon.08G0012400-3C, Sspon.08G0012400-2B, Sspon.02G0014010-2B, Sspon.02G0014010-3C, Sspon.02G0014010-1A, Sspon.02G0037620-1B, Sspon.02G0055010-1C

MapMan bin: Coenzyme metabolism > iron-sulfur cluster assembly machinery > mitochondrial ISC system > assembly phase > adrenodoxin
Identifier: 7.11.2.1.5
Parent bin: Coenzyme metabolism > iron-sulfur cluster assembly machinery > mitochondrial ISC system > assembly phase
